# Glyoxylate and dicarboxylate metabolism - Paenibacillus hunanensis
KEGG pathway phk00630
Organism: Paenibacillus hunanensis (Prokaryotes > Bacteria > Bacilli > Paenibacillus)
Projected from a reference pathway through KEGG orthologs, so not all of it need apply to this organism.
Class: Metabolism > Carbohydrate metabolism

Glyoxylate cycle (module M00012, partly present)
1) Acetyl-CoA + Oxaloacetate <=> Citrate. Citrate + CoA <=> Acetyl-CoA + H2O + Oxaloacetate (R00351, EC 2.3.3.1, 2.3.3.5). Catalysed by citrate synthase: citZ (SK066_16085).
2) Citrate <=> cis-Aconitate. Citrate <=> cis-Aconitate + H2O (R01325, EC 4.2.1.3). Catalysed by aconitate hydratase: acnA (SK066_20840).
3) cis-Aconitate <=> Isocitrate. Isocitrate <=> cis-Aconitate + H2O (R01900, EC 4.2.1.3). Catalysed by aconitate hydratase: acnA.
4) Isocitrate => Glyoxylate. Reaction R00479. No gene is listed for this step.
5) Acetyl-CoA + Glyoxylate => (S)-Malate. Reaction R00472 or R00473 then R10612. No gene is listed for this step.
6) (S)-Malate <=> Oxaloacetate. (S)-Malate + NAD+ <=> Oxaloacetate + NADH + H+ (R00342, EC 1.1.1.37). Catalysed by malate dehydrogenase: mdh (SK066_16075).

Further reactions
- 2-Phosphoglycolate => Glycolate. 2-Phosphoglycolate + H2O <=> Glycolate + Orthophosphate (R01334, EC 3.1.3.18). Catalysed by phosphoglycolate phosphatase: SK066_09940, SK066_16145.
- Hydrogen peroxide => Oxygen. 2 Hydrogen peroxide <=> Oxygen + 2 H2O (R00009, EC 1.11.1.6). Catalysed by catalase: SK066_13295, SK066_02740.
- Glycine => L-Serine. 5,10-Methylenetetrahydrofolate + Glycine + H2O <=> Tetrahydrofolate + L-Serine (R00945, EC 2.1.2.1). Catalysed by glycine hydroxymethyltransferase: glyA (SK066_03155).
- Glycine => Ammonia. Glycine + Tetrahydrofolate + NAD+ <=> 5,10-Methylenetetrahydrofolate + Ammonia + CO2 + NADH + H+ (R01221, EC 1.4.1.27). Catalysed by glycine cleavage system P protein (glycine dehydrogenase) subunit 1: gcvPA (SK066_06515); glycine cleavage system P protein (glycine dehydrogenase) subunit 2: gcvPB (SK066_06510); dihydrolipoyl dehydrogenase: lpdA (SK066_09000), lpdA (SK066_10625); glycine cleavage system T protein (aminomethyltransferase): gcvT (SK066_06520); glycine cleavage system H protein: gcvH (SK066_06525).
- Formate <=> CO2. Formate + NAD+ <=> H+ + CO2 + NADH (R00519, EC 1.17.1.9). Catalysed by formate dehydrogenase major subunit: fdhF (SK066_06855), fdhF (SK066_19025).
- L-Glutamate => L-Glutamine. ATP + L-Glutamate + Ammonia <=> ADP + Orthophosphate + L-Glutamine (R00253, EC 6.3.1.2). Catalysed by glutamine synthetase: glnA (SK066_10465), glnA (SK066_16480).
- Hydroxypyruvate <=> 2-Hydroxy-3-oxopropanoate (R01394, EC 5.3.1.22). Catalysed by hydroxypyruvate isomerase: SK066_21800.
- Acetate => Acetyl-CoA. ATP + Acetate + CoA <=> AMP + Diphosphate + Acetyl-CoA (R00235, EC 6.2.1.1). Catalysed by acetyl-CoA synthetase: SK066_12360, acsA (SK066_13020).
- 4-Hydroxy-2-oxoglutarate <=> Pyruvate + Glyoxylate (R00470, EC 4.1.3.42). Catalysed by 2-dehydro-3-deoxyphosphogluconate aldolase / (4S)-4-hydroxy-2-oxoglutarate aldolase: SK066_06425, SK066_15340.
- N-Formylderivatives => Formate. 10-Formyltetrahydrofolate + H2O <=> Formate + Tetrahydrofolate (R00944, EC 3.5.1.10). Catalysed by formyltetrahydrofolate deformylase: purU (SK066_17295).

Modules complete in this genome
- Glycine cleavage system (M00621)
